Integrated stress response (ISR) signaling pathway - Siminovitchia fortis
KEGG pathway sfor04156
Organism: Siminovitchia fortis (Prokaryotes > Bacteria > Bacilli > Siminovitchia)
Projected from a reference pathway through KEGG orthologs, so not all of it need apply to this organism.
Class: Cellular Processes > Cell growth and death

Genes:
- dnaK (QNH23_04720): molecular chaperone DnaK [K04043]
- groL (QNH23_13465): chaperonin GroEL [K04077; EC 5.6.1.7]
- htpG (QNH23_16710): molecular chaperone HtpG [K04079]
